Adrenergic signaling in cardiomyocytes - Mesitornis unicolor (brown roatelo)
KEGG pathway mui04261
Organism: Mesitornis unicolor (brown roatelo) (Eukaryotes > Animals > Birds > other Neoaves)
The steps and any description are KEGG's general ones. This genome's genes are matched to them by orthology.
Class: Organismal Systems > Circulatory system

[Interactions and regulation (reference wiring, genes placed by orthology)]
  L-Noradrenaline activates ADRB1 and ADRB2.
  ADRB1 activates 104544162 [GNAS].
  104544162 [GNAS] activates ADCY1 group (ADCY1, ADCY7, ADCY8, ADCY9).
  ADCY1 group activates RAPGEF3/RAPGEF4.
  RAPGEF3/RAPGEF4 activates 104538133 [P38] group (104538133 [P38], 104544084 [P38], 104539184 [P38], 104547036 [P38]).
  ADRB2 activates 104544162 [GNAS] and 104544680 [GNAI]/104538487 [GNAI]/104538670 [GNAI].
  104544680 [GNAI]/104538487 [GNAI]/104538670 [GNAI] activates 104534766 [ERK] and PIK3CG/PIK3R5/PIK3R6.
  PIK3CG/PIK3R5/PIK3R6 activates AKT3/104543356 [AKT].
  L-Adrenaline activates ADRB1 and ADRB2.
  Isoproterenol activates ADRB1 and ADRB2.
  104547162 [KCNK2] binds POPDC1/POPDC2/POPDC3.
  3',5'-Cyclic AMP activates 104548588 [PKA] and POPDC1/POPDC2/POPDC3.
  104548588 [PKA] activates ATP1B3 group (ATP1B3, ATP1B4, ATP1B1, FXYD2, 104546929 [ATP1A]), SLC9A1, 104537085 [KCNE1], ATP2B1/104537696 [ATP2B], 104544745 [SLC8A]/104547960 [SLC8A], SCN4B/104536963 [SCN5A], CACNA1S group (CACNA1S, CACNB2, CACNB4, CACNA2D4, CACNG1, CACNG2, CACNG4, CACNG5, 104544630 [CACNA1C], 104548701 [CACNA2D1]), PLN and CREB1 group (CREB1, ATF2, ATF4, CREB3L2, CREB3L1, CREB3, 104537121 [CREB3], 104546411 [CREB5]) by phosphorylation.
  PLN binds ATP2A2/104546828 [ATP2A].
  PPP2R2A group (PPP2R2A, PPP2R2D, PPP2R3C, PPP2R3B, PPP2R5D, PPP2R5A, PPP2R5C, 104541262 [PPP2C], 104534919 [PPP2C], 104545870 [PPP2R2], 104543419 [PPP2R2], 104533988 [PPP2R3], 104533789 [PPP2R5]) inhibits CACNA1S group by dephosphorylation.
  Calcium cation activates CALML4 group (CALML4, 104535436 [CALM], 104536354 [CALM], 104535609 [CALM]).
  CALML4 group activates CAMK2A/104538140 [CAMK2]/104543446 [CAMK2].
  CAMK2A/104538140 [CAMK2]/104543446 [CAMK2] activates SCN4B/104536963 [SCN5A] and CACNA1S group by phosphorylation.
  104538115 [PPP1C]/104535162 [PPP1C]/104533887 [PPP1C] inhibits CACNA1S group by dephosphorylation.
  Calcium cation binds TNNC1.
  TNNC1 binds TNNT2.
  TNNT2 dissociates from 104542631 [ACTC1].
  104542631 [ACTC1] binds MYL3/MYL4/104534110 [MYL2].
  104538115 [PPP1C]/104535162 [PPP1C]/104533887 [PPP1C] activates PLN by dephosphorylation.
  PLCB4 activates Diacylglycerol and D-myo-Inositol 1,4,5-trisphosphate.
  Diacylglycerol activates 104547069 [PRKCA].
  104547069 [PRKCA] activates 104534766 [ERK].
  104534766 [ERK] activates RPS6KA5.
  RPS6KA5 activates CREB1 group by phosphorylation.
  CREM/104540173 [CREM] inhibits BCL2 and CREB1 group.
  L-Noradrenaline activates ADRA1A/ADRA1B/104535061 [ADRA1D].
  L-Adrenaline activates ADRA1A/ADRA1B/104535061 [ADRA1D].
  AGT activates AGTR1/AGTR2.
  104534957 [TPM1]/104536642 [TPM4] binds 104542631 [ACTC1].
  Calcium cation activates 104547069 [PRKCA].

[Genes]
  ADRB1 (104548898): LOW QUALITY PROTEIN: beta-1 adrenergic receptor [K04141]
  ADRB2 (104547680): beta-2 adrenergic receptor [K04142]
  104544162: guanine nucleotide-binding protein G(s) subunit alpha [K04632]
  ADCY1 (104547636): adenylate cyclase type 1 [K08041; EC 4.6.1.1]
  ADCY7 (104533950): adenylate cyclase type 7 [K08047; EC 4.6.1.1]
  ADCY8 (104548250): adenylate cyclase type 8 [K08048; EC 4.6.1.1]
  ADCY9 (104544861): adenylate cyclase type 9 [K08049; EC 4.6.1.1]
  POPDC1 (104544248): blood vessel epicardial substance [K21108]
  POPDC2 (104540071): popeye domain-containing protein 2 isoform X1 [K26206]
  POPDC3 (104534808): popeye domain-containing protein 3 [K26207]
  104547162: potassium channel subfamily K member 2-like [K04913]
  104548588: cAMP-dependent protein kinase catalytic subunit beta isoform X1 [K04345; EC 2.7.11.11]
  104546929: sodium/potassium-transporting ATPase subunit alpha-1 [K01539; EC 7.2.2.13]
  ATP1B3 (104534703): sodium/potassium-transporting ATPase subunit beta-3 [K01540]
  ATP1B4 (104546175): protein ATP1B4 [K01540]
  ATP1B1 (104538662): sodium/potassium-transporting ATPase subunit beta-1 [K01540]
  FXYD2 (104541284): sodium/potassium-transporting ATPase subunit gamma [K01538]
  SLC9A1 (104541202): sodium/hydrogen exchanger 1 [K05742]
  104537085: potassium voltage-gated channel subfamily E member 1-like [K04894]
  ATP2B1 (104546610): plasma membrane calcium-transporting ATPase 1 [K05850; EC 7.2.2.10]
  104537696: LOW QUALITY PROTEIN: plasma membrane calcium-transporting ATPase 1-like [K05850; EC 7.2.2.10]
  104544745: sodium/calcium exchanger 3 [K05849]
  104547960: sodium/calcium exchanger 1 isoform X1 [K05849]
  104536963: sodium channel protein type 5 subunit alpha-like isoform X1 [K04838]
  SCN4B (104534201): sodium channel subunit beta-4 [K04848]
  104544630: voltage-dependent L-type calcium channel subunit alpha-1C [K04850]
  CACNA1S (104543608): voltage-dependent L-type calcium channel subunit alpha-1S [K04857]
  CACNB2 (104537608): voltage-dependent L-type calcium channel subunit beta-2 [K04863]
  CACNB4 (104539809): voltage-dependent L-type calcium channel subunit beta-4 [K04865]
  104548701: voltage-dependent calcium channel subunit alpha-2/delta-1-like [K04858]
  CACNA2D4 (104544427): voltage-dependent calcium channel subunit alpha-2/delta-4 [K04861]
  CACNG1 (104538685): voltage-dependent calcium channel gamma-1 subunit [K04866]
  CACNG2 (104547801): voltage-dependent calcium channel gamma-2 subunit isoform X1 [K04867]
  CACNG4 (104538686): voltage-dependent calcium channel gamma-4 subunit [K04869]
  CACNG5 (104538792): voltage-dependent calcium channel gamma-5 subunit [K04870]
  104535436: calmodulin-like [K02183]
  CALML4 (104541620): calmodulin-like protein 4 [K02183]
  104536354: calmodulin, striated muscle [K02183]
  104535609: calmodulin-A [K02183]
  104538140: calcium/calmodulin-dependent protein kinase type II subunit gamma [K04515; EC 2.7.11.17]
  CAMK2A (104537205): calcium/calmodulin-dependent protein kinase type II subunit alpha isoform X1 [K04515; EC 2.7.11.17]
  104543446: calcium/calmodulin-dependent protein kinase type II subunit delta [K04515; EC 2.7.11.17]
  104541262: serine/threonine-protein phosphatase 2A catalytic subunit alpha isoform [K04382; EC 3.1.3.16]
  104534919: serine/threonine-protein phosphatase 2A catalytic subunit beta isoform [K04382; EC 3.1.3.16]
  104545870: LOW QUALITY PROTEIN: serine/threonine-protein phosphatase 2A 55 kDa regulatory subunit B beta isoform-like [K04354]
  PPP2R2A (104535111): serine/threonine-protein phosphatase 2A 55 kDa regulatory subunit B alpha isoform [K04354]
  PPP2R2D (104533239): serine/threonine-protein phosphatase 2A 55 kDa regulatory subunit B delta isoform [K04354]
  104543419: serine/threonine-protein phosphatase 2A 55 kDa regulatory subunit B gamma isoform-like [K04354]
  PPP2R3C (104544687): serine/threonine-protein phosphatase 2A regulatory subunit B'' subunit gamma [K11583]
  104533988: serine/threonine-protein phosphatase 2A regulatory subunit B'' subunit alpha-like [K11583]
  PPP2R3B (104547911): serine/threonine-protein phosphatase 2A regulatory subunit B'' subunit beta isoform X1 [K11583]
  PPP2R5D (104544178): serine/threonine-protein phosphatase 2A 56 kDa regulatory subunit delta isoform isoform X1 [K11584]
  PPP2R5A (104546878): serine/threonine-protein phosphatase 2A 56 kDa regulatory subunit alpha isoform [K11584]
  104533789: LOW QUALITY PROTEIN: serine/threonine-protein phosphatase 2A 56 kDa regulatory subunit epsilon isoform-like [K11584]
  PPP2R5C (104547663): serine/threonine-protein phosphatase 2A 56 kDa regulatory subunit gamma isoform [K11584]
  104538115: serine/threonine-protein phosphatase PP1-beta catalytic subunit-like [K06269; EC 3.1.3.16]
  104535162: LOW QUALITY PROTEIN: serine/threonine-protein phosphatase PP1-gamma catalytic subunit-like [K06269; EC 3.1.3.16]
  104533887: serine/threonine-protein phosphatase PP1-alpha catalytic subunit [K06269; EC 3.1.3.16]
  TNNC1 (104535286): troponin C, slow skeletal and cardiac muscles isoform X1 [K05865]
  TNNT2 (104538526): troponin T, cardiac muscle [K12045]
  104534957: tropomyosin alpha-4 chain-like [K10373]
  104536642: tropomyosin alpha-1 chain [K10375]
  104542631: actin, alpha cardiac muscle 1-like isoform X1 [K12314]
  104534110: myosin regulatory light chain 2A, cardiac muscle isoform [K10351]
  MYL3 (104548674): myosin light chain 3 [K12749]
  MYL4 (104537637): myosin light chain 4 [K12750]
  PLN (104541813): cardiac phospholamban [K05852]
  104546828: sarcoplasmic/endoplasmic reticulum calcium ATPase 3 isoform X1 [K05853; EC 7.2.2.10]
  ATP2A2 (104547135): sarcoplasmic/endoplasmic reticulum calcium ATPase 2 isoform X1 [K05853; EC 7.2.2.10]
  AGT (104548595): angiotensinogen [K09821]
  AGTR1 (104535605): type-1 angiotensin II receptor [K04166]
  AGTR2 (104536516): LOW QUALITY PROTEIN: type-2 angiotensin II receptor [K04167]
  ADRA1A (104536720): alpha-1A adrenergic receptor [K04135]
  ADRA1B (104538531): alpha-1B adrenergic receptor [K04136]
  104535061: alpha-1D adrenergic receptor-like [K04137]
  PLCB4 (104545723): 1-phosphatidylinositol 4,5-bisphosphate phosphodiesterase beta-4 [K05858; EC 3.1.4.11]
  104547069: protein kinase C alpha type [K02677; EC 2.7.11.13]
  104534766: mitogen-activated protein kinase 1 [K04371; EC 2.7.11.24]
  RPS6KA5 (104534141): ribosomal protein S6 kinase alpha-5 [K04445; EC 2.7.11.1]
  CREB1 (104547803): cyclic AMP-responsive element-binding protein 1 isoform X1 [K05870]
  ATF2 (104534912): cyclic AMP-dependent transcription factor ATF-2 isoform X1 [K04450]
  ATF4 (104539462): cyclic AMP-dependent transcription factor ATF-4 [K04374]
  CREB3L2 (104545495): cyclic AMP-responsive element-binding protein 3-like protein 2 [K09048]
  CREB3L1 (104546916): cyclic AMP-responsive element-binding protein 3-like protein 1 [K09048]
  CREB3 (104547771): cyclic AMP-responsive element-binding protein 3 [K09048]
  104537121: LOW QUALITY PROTEIN: cyclic AMP-responsive element-binding protein 3-like protein 3 [K09048]
  104546411: cyclic AMP-responsive element-binding protein 5-like [K09047]
  104540173: cAMP-responsive element modulator-like [K09052]
  CREM (104540253): cAMP-responsive element modulator isoform X1 [K09052]
  BCL2 (104537605): apoptosis regulator Bcl-2 [K02161]
  RAPGEF3 (104535844): rap guanine nucleotide exchange factor 3 [K08014]
  RAPGEF4 (104541519): rap guanine nucleotide exchange factor 4 [K04351]
  104538133: mitogen-activated protein kinase 11-like [K04441; EC 2.7.11.24]
  104544084: mitogen-activated protein kinase 12-like [K04441; EC 2.7.11.24]
  104539184: mitogen-activated protein kinase 14 [K04441; EC 2.7.11.24]
  104547036: mitogen-activated protein kinase 13-like [K04441; EC 2.7.11.24]
  104544680: guanine nucleotide-binding protein G(k) subunit alpha [K04630]
  104538487: guanine nucleotide-binding protein G(i) subunit alpha-2 [K04630]
  104538670: guanine nucleotide-binding protein G(i) subunit alpha-1 [K04630]
  PIK3CG (104533173): phosphatidylinositol 4,5-bisphosphate 3-kinase catalytic subunit gamma isoform [K21289; EC 2.7.1.153]
  PIK3R5 (104533408): phosphoinositide 3-kinase regulatory subunit 5 [K21290]
  PIK3R6 (104536803): phosphoinositide 3-kinase regulatory subunit 6 [K21290]
  AKT3 (104545762): RAC-gamma serine/threonine-protein kinase isoform X1 [K04456; EC 2.7.11.1]
  104543356: RAC-beta serine/threonine-protein kinase [K04456; EC 2.7.11.1]
